Molybdopterin biosynthesis in Thermocrinis minervae

Class: Cofactor biosynthesis. Proteins placed by automatic annotation (unreviewed entries).

Member: molybdopterin adenylyltransferase (EC 2.7.7.75). Genes: SAMN05444391_0778 (A0A1M6RV84)
  molybdopterin + ATP + H(+) = adenylyl-molybdopterin + diphosphate [RHEA:31331]
Member: molybdopterin molybdotransferase (EC 2.10.1.1). Genes: SAMN05444391_0918 (A0A1M6S841)
  adenylyl-molybdopterin + molybdate = Mo-molybdopterin + AMP + H(+) [RHEA:35047]
Member: GTP 3',8-cyclase (EC 4.1.99.22). Genes: moaA (SAMN05444391_0314, A0A1M6QP34)
  GTP + AH2 + S-adenosyl-L-methionine = (8S)-3',8-cyclo-7,8-dihydroguanosine 5'-triphosphate + 5'-deoxyadenosine + L-methionine + A + H(+) [RHEA:49576]
Member: cyclic pyranopterin monophosphate synthase (EC 4.6.1.17). Genes: SAMN05444391_0004 (A0A1M6PYY6)
  (8S)-3',8-cyclo-7,8-dihydroguanosine 5'-triphosphate = cyclic pyranopterin phosphate + diphosphate [RHEA:49580]
Other members. Genes: SAMN05444391_0921 (A0A1M6S846)
